Fatty acid biosynthesis in Chitinasiproducens palmae

Class: Lipid metabolism. Proteins placed by automatic annotation (unreviewed entries).

Member: enoyl-[acyl-carrier-protein] reductase (NADH) (EC 1.3.1.9). Genes: SAMN05216551_103122 (A0A1H2PM24)
  a 2,3-saturated acyl-[ACP] + NAD(+) = a (2E)-enoyl-[ACP] + NADH + H(+) [RHEA:10240]
Member: beta-ketoacyl-[acyl-carrier-protein] synthase III (EC 2.3.1.180). Genes: fabH (SAMN05216551_11477, A0A1H2PUS1)
  malonyl-[ACP] + acetyl-CoA + H(+) = 3-oxobutanoyl-[ACP] + CO2 + CoA [RHEA:12080]
Member: 3-oxoacyl-[acyl-carrier-protein] reductase (EC 1.1.1.100). Genes: SAMN05216551_11479 (A0A1H2PVS9)
  a (3R)-hydroxyacyl-[ACP] + NADP(+) = a 3-oxoacyl-[ACP] + NADPH + H(+) [RHEA:17397]
Member: beta-ketoacyl-[acyl-carrier-protein] synthase I (EC 2.3.1.41); beta-ketoacyl-[acyl-carrier-protein] synthase II (EC 2.3.1.179). Genes: SAMN05216551_102430 (A0A1H2PLE5), SAMN05216551_11481 (A0A1H2PUR9)
  a fatty acyl-[ACP] + malonyl-[ACP] + H(+) = a 3-oxoacyl-[ACP] + holo-[ACP] + CO2 [RHEA:22836]
  (9Z)-hexadecenoyl-[ACP] + malonyl-[ACP] + H(+) = 3-oxo-(11Z)-octadecenoyl-[ACP] + holo-[ACP] + CO2 [RHEA:55040]
Other members. Genes: SAMN05216551_108175 (A0A1H2PRQ4), acpP (SAMN05216551_11480, A0A1H2PUU1)
